EMBL GEMs Williamwhitmania taraxaci A7P 90m: Purine and Pyrimidine Biosynthesis
Organism: Williamwhitmania taraxaci A7P 90m
23 reactions and 21 genes.
The model file names no subsystems; reactions are grouped by the subsystem or pathway that their identifiers have in BiGG, VMH, KEGG or MetaCyc, so a group may be only a fragment of its pathway.

reaction | equation | compartment | EC | gene rule | PMID
Adenylosuccinate synthase | L-Aspartate + GTP + IMP → N6-(1,2-Dicarboxyethyl)-AMP + GDP + 2 H+ + Phosphate | cytosol | 6.3.4.4 | WP_092440830.1 | -
Adenylsuccinate lyase | N6-(1,2-Dicarboxyethyl)-AMP ⇌ AMP + Fumarate | cytosol | 4.3.2.2 | WP_092440498.1 | -
Adenylosuccinate lyase | (S)-2-[5-Amino-1-(5-phospho-D-ribosyl)imidazole-4-carboxamido]succinate ⇌ 5-Amino-1-(5-Phospho-D-ribosyl)imidazole-4-carboxamide + Fumarate | cytosol | 4.3.2.2 | WP_092440498.1 | -
Phosphoribosylaminoimidazolecarboxamide formyltransferase | 10-Formyltetrahydrofolate + 5-Amino-1-(5-Phospho-D-ribosyl)imidazole-4-carboxamide ⇌ 5-Formamido-1-(5-phospho-D-ribosyl)imidazole-4-carboxamide + 5,6,7,8-Tetrahydrofolate | cytosol | 2.1.2.3 | WP_092436786.1 | -
IMP cyclohydrolase | H2O + IMP ⇌ 5-Formamido-1-(5-phospho-D-ribosyl)imidazole-4-carboxamide | cytosol | 3.5.4.10 | WP_092436786.1 | -
Phosphoribosylglycinamide formyltransferase | 10-Formyltetrahydrofolate + N1-(5-Phospho-D-ribosyl)glycinamide ⇌ N2-Formyl-N1-(5-phospho-D-ribosyl)glycinamide + H+ + 5,6,7,8-Tetrahydrofolate | cytosol | 2.1.2.2 | WP_092437813.1 | -
Phosphoribosylformylglycinamidine synthase | ATP + N2-Formyl-N1-(5-phospho-D-ribosyl)glycinamide + L-Glutamine + H2O → ADP + 2-(Formamido)-N1-(5-phospho-D-ribosyl)acetamidine + L-Glutamate + H+ + Phosphate | cytosol | 6.3.5.3 | WP_092439678.1 or WP_092440487.1 | -
Phosphoribosylaminoimidazole synthase | ATP + 2-(Formamido)-N1-(5-phospho-D-ribosyl)acetamidine → ADP + 5-amino-1-(5-phospho-D-ribosyl)imidazole + 2 H+ + Phosphate | cytosol | 6.3.3.1 | WP_092439648.1 | -
Aspartate carbamoyltransferase | L-Aspartate + Carbamoyl phosphate → N-Carbamoyl-L-aspartate + H+ + Phosphate | cytosol | 2.1.3.2 | WP_092434486.1 or WP_092437473.1 or (WP_092434483.1 and WP_092434486.1) | -
Dihydroorotase | (S)-Dihydroorotate + H2O ⇌ N-Carbamoyl-L-aspartate + H+ | cytosol | 3.5.2.3 | WP_092437473.1 or WP_092438092.1 | -
CTP synthase (glutamine) | ATP + L-Glutamine + H2O + UTP → ADP + CTP + L-Glutamate + 2 H+ + Phosphate | cytosol | 6.3.4.2 | WP_092439095.1 | -
Dihydoorotic acid dehydrogenase (quinone8) | (S)-Dihydroorotate + Ubiquinone-8 → Orotate + Ubiquinol-8 | cytosol | - | WP_092436643.1 | -
Orotate phosphoribosyltransferase | Orotidine 5'-phosphate + Diphosphate ⇌ Orotate + 5-Phospho-alpha-D-ribose 1-diphosphate | cytosol | 2.4.2.10 | WP_092438219.1 | -
Glutamine phosphoribosyldiphosphate amidotransferase | L-Glutamine + H2O + 5-Phospho-alpha-D-ribose 1-diphosphate → L-Glutamate + Diphosphate + 5-Phospho-beta-D-ribosylamine | cytosol | 2.4.2.14 | WP_092438146.1 | -
Phosphoribosylglycinamide synthase | ATP + Glycine + 5-Phospho-beta-D-ribosylamine ⇌ ADP + N1-(5-Phospho-D-ribosyl)glycinamide + H+ + Phosphate | cytosol | 6.3.4.13 | WP_092439648.1 | -
Dihydroorotic acid (menaquinone-8) | (S)-Dihydroorotate + Menaquinone 8 → Menaquinol 8 + Orotate | cytosol | - | WP_092436643.1 | -
Dihydoorotic acid dehydrogenase  irreversible | (S)-Dihydroorotate + O2 → Hydrogen peroxide + Orotate | cytosol | 1.3.99.11 | WP_092436643.1 | -
IMP dehydrogenase | H2O + IMP + NAD+ → H+ + NADH + Xanthosine 5'-phosphate | cytosol | 1.1.1.205 | WP_092436901.1 or WP_092438531.1 | -
GMP synthase | ATP + Ammonium + Xanthosine 5'-phosphate → AMP + GMP + 2 H+ + Diphosphate | cytosol | 6.3.5.2 | WP_092435737.1 | -
Guanylate kinase  GMPdATP | DATP + GMP ⇌ DADP + GDP | cytosol | 2.7.4.8 | WP_092438288.1 | -
GMP synthase | ATP + L-Glutamine + H2O + Xanthosine 5'-phosphate → AMP + L-Glutamate + GMP + 2 H+ + Diphosphate | cytosol | 6.3.5.2 | WP_092435737.1 | -
Orotidine-5'-phosphate decarboxylase | H+ + Orotidine 5'-phosphate → CO2 + UMP | cytosol | 4.1.1.23 | WP_092437075.1 | -
Phosphoribosylaminoimidazolesuccinocarboxamide synthase | 5-amino-1-(5-phospho-D-ribosyl)imidazole-4-carboxylate + L-Aspartate + ATP → (S)-2-[5-Amino-1-(5-phospho-D-ribosyl)imidazole-4-carboxamido]succinate + ADP + H+ + Phosphate | cytosol | 6.3.2.6 | WP_092439467.1 | -